# Galdieria sulphuraria 002 (Gsu002_1)

Carbohydrate-active enzymes of this genome, by CAZy family (JGI protein ids).
Taxonomy ID: 130081
Lineage: cellular organisms; Eukaryota; Rhodophyta; Bangiophyceae; Galdieriales; Galdieriaceae; Galdieria
PMID: 31149898
Glycoside Hydrolases (GH) in 41 proteins; GlycosylTransferases (GT) in 107 proteins; Carbohydrate Esterases (CE) in 1 proteins; Auxiliary Activitys (AA) in 9 proteins; Carbohydrate-Binding Modules (CBM) in 8 proteins

GH2
  5477
GH13
  2910
  4838
  3637
  4535
  2028
  167
  3192
GH14
  4873
  935
  1241
GH15
  4148
  240
  4149
GH27
  3039
GH30
  3785
  4564
GH31
  3744
  1328
  951
  598
  144
  1164
GH35
  512
  2422
  2554
  3497
  5141
GH35+GH35
  842
GH36
  2140
  5068
GH37
  4871
GH38
  1639
  1154
  1785
  1079
GH47
  3306
GH63
  5502
GH77
  2463
GH85
  3648
GT1
  4743
  1557
GT2
  764
  5451
  2054
  521
  5847
GT4
  1646
  4683
  3346
  5562
  3145
  1498
  1330
  518
  791
GT5
  102
GT7
  1173
  371
  1117
GT8
  4234
  2648
  3927
  216
GT8+GT64
  5831
GT11
  1529
GT13
  4368
GT14
  5833
  2032
  652
  3975
GT14+GT35
  2727
GT19
  2189
  2176
GT20
  888
  4356
  4766
GT22
  1294
  2907
  55
  5844
GT24
  4325
GT28
  991
  1599
  5183
GT30
  5446
GT31
  5315
  5320
  2019
  2085
GT32
  1303
  5453
  4230
GT33
  831
GT35
  3930
  2726
  3929
GT39
  629
  4581
  4582
GT41
  106
  4920
GT45
  695
GT49
  829
GT57
  1704
  663
  4887
  4888
GT58
  2791
GT59
  4915
GT64
  725
GT66
  4684
GT69
  358
  2581
  2899
  751
  1567
GT77
  2237
  298
GT83
  5002
  5003
GT90
  4076
GTnc
  1166
  5197
  1858
  4681
  1168
  5586
  523
  368
  2105
  2951
  220
  4175
  572
  2625
  2942
  3237
  5341
  4215
  994
  2944
  2919
  5671
CE11
  565
AA2
  5044
  2267
  4450
  3151
  2233
AA3
  5130
AA6
  4595
  3268
  1966
CBM20
  3136
  1943
CBM20+GT20
  4532
CBM34+GH13
  5262
CBM48
  5815
  1597
  4254
  891